A KEGG organism pathway
Organism: Corynebacterium ihumii (Prokaryotes > Bacteria > Actinomycetota > Corynebacterium)
Derived from the reference map by orthology, which does not show that the pathway is active here.

## Genes
  ppiA (CIHUM_00145): Peptidyl-prolyl cis-trans isomerase A [K03767; EC 5.2.1.8]

This pathway is Viral life cycle - HIV-1 - Corynebacterium ihumii.
KEGG pathway cihu03250
Class: Genetic Information Processing > Information processing in viruses
